Cell cycle organisation > DNA replication > preinitiation > origin recognition complex
Magnolia biondii, MapMan bin assignment (PLAZA 5.0)

Identifier: 13.2.1.1
Parent bin: Cell cycle organisation > DNA replication > preinitiation
Child terms with annotated genes: Cell cycle organisation > DNA replication > preinitiation > origin recognition complex > component ORC1 (1); Cell cycle organisation > DNA replication > preinitiation > origin recognition complex > component ORC2 (1); Cell cycle organisation > DNA replication > preinitiation > origin recognition complex > component ORC4 (1); Cell cycle organisation > DNA replication > preinitiation > origin recognition complex > component ORC5 (2); Cell cycle organisation > DNA replication > preinitiation > origin recognition complex > component ORC6 (13)

Cell cycle organisation > DNA replication > preinitiation > origin recognition complex > component ORC1 (1):
- MBI01_g18890_MAGBIO

Cell cycle organisation > DNA replication > preinitiation > origin recognition complex > component ORC2 (1):
- MBI02_g17334_MAGBIO

Cell cycle organisation > DNA replication > preinitiation > origin recognition complex > component ORC4 (1):
MBI10_g06749_MAGBIO

Cell cycle organisation > DNA replication > preinitiation > origin recognition complex > component ORC5 (2):
MBI04_g28752_MAGBIO, MBI04_g47116_MAGBIO

Cell cycle organisation > DNA replication > preinitiation > origin recognition complex > component ORC6 (13):
- MBI18_g33078_MAGBIO
- MBI10_g47167_MAGBIO
- MBI02_g14195_MAGBIO
- MBI09_g01021_MAGBIO
- MBI13_g45115_MAGBIO
- MBI10_g44256_MAGBIO
- MBI16_g45579_MAGBIO
- MBI13_g16082_MAGBIO
- MBI05_g01300_MAGBIO
- MBI05_g35443_MAGBIO
- MBI14_g27757_MAGBIO
- MBI11_g16036_MAGBIO
- MBI10_g06043_MAGBIO
